Cell cycle organisation > mitosis and meiosis > meiotic recombination > meiotic crossover > FANCM-MHF DNA remodeling complex > DNA translocase component FANCM
Panicum hallii, MapMan bin assignment (PLAZA 5.0)

Identifier: 13.3.5.5.4.1
Parent bin: Cell cycle organisation > mitosis and meiosis > meiotic recombination > meiotic crossover > FANCM-MHF DNA remodeling complex

Genes assigned to this bin (1):
- Pahal.8G050100
